Xyloglucan biosynthesis

Organism: Cannabis sativa subsp. indica
Source: Plant Reactome R-CSK-5655101; GO: xyloglucan biosynthetic process (GO:0009969)

Inferred computationally, by protein orthology, from the curated rice pathway; names of forms and residue numbers follow that pathway's proteins.

Parent pathway: Carbohydrate metabolism

Steps (the source gives no order; links and order are inferred where one step's product is used by another):

Reaction 1: (1->4)-beta-D-glucan + UDP-xyl -> GXGG xyloglucan + UDP
Equation: (1->4)-beta-D-glucan + UDP-Xyl -> GXGG xyloglucan + UDP
Takes place in: Golgi lumen
Where:
  UDP-Xyl = UDP-alpha-D-xylose(2-)
  GXGG xyloglucan = GXGG xylogulcan
Next: step 2

Reaction 2: UDP-xyl + GXGG xyloglucan -> XXXG xyloglucan + UDP
Equation: 2 UDP-Xyl + GXGG xyloglucan -> XXXG xyloglucan + 2 H+ + 2 UDP
Takes place in: Golgi lumen
Enzyme or catalyst: Xyloglucan Xylosyl transferase, xyloglucan 6-xylosyltransferase activity (EC 2.4.2.39)
Where:
  XXXG xyloglucan = XXXG xylogulcan
  Xyloglucan Xylosyl transferase = any of Homologues of Xyloglucan Xylosyl transferase (LOC_Os02g49140), PK23803.1
  Homologues of Xyloglucan Xylosyl transferase (LOC_Os02g49140) = any of PK09213.1, PK07974.1
Next: step 3

Reaction 3: XXXG xyloglucan + UDP-Gal -> XXLG xyloglucan + UDP
Equation: XXXG xyloglucan + UDP-Gal -> XXLG xyloglucan + UDP
Takes place in: Golgi lumen
Enzyme or catalyst: PK15770.1, hexosyltransferase activity (EC 2.4.1)
Where:
  UDP-Gal = UDP-alpha-D-galactose(2-)
  XXLG xyloglucan = XXLG xylogulcan

Reaction 4: XLLG xyloglucan + GDP-fuc -> XLFG xyloglucan + GDP
Equation: XLLG xyloglucan + GDP-Fuc -> XLFG xyloglucan + GDP + H+
Takes place in: Golgi lumen
Enzyme or catalyst: alpha-1,2-fucosyltransferase, 3-galactosyl-N-acetylglucosaminide 4-alpha-L-fucosyltransferase activity (EC 2.4.1.65)
Where:
  XLLG xyloglucan = XLLG xylogulcan
  GDP-Fuc = GDP-beta-L-fucose(2-)
  XLFG xyloglucan = XLFG xylogulcan
  alpha-1,2-fucosyltransferase = any of PK05978.1, PK15770.1

Genes (5): PK05978.1, PK07974.1, PK09213.1, PK15770.1, PK23803.1